Pathway: Arginine biosynthesis - Clostridium cochlearium
KEGG pathway ccoh00220
Organism: Clostridium cochlearium (Prokaryotes > Bacteria > Clostridia > Clostridium)
Projected from a reference pathway through KEGG orthologs, so not all of it need apply to this organism.
Class: Metabolism > Amino acid metabolism

Urea cycle (module M00029, partly present)
(1) Ammonia => Carbamoyl phosphate. Reaction R00149. No gene is listed for this step.
(2) Carbamoyl phosphate + L-Ornithine => L-Citrulline. Reaction R01398. No gene is listed for this step.
(3) L-Citrulline + L-Aspartate => N-(L-Arginino)succinate. ATP + L-Citrulline + L-Aspartate <=> AMP + Diphosphate + N-(L-Arginino)succinate (R01954, EC 6.3.4.5). Catalysed by argininosuccinate synthase: argG (SAMEA4530647_0457).
(4) N-(L-Arginino)succinate => L-Arginine + Fumarate. N-(L-Arginino)succinate <=> Fumarate + L-Arginine (R01086, EC 4.3.2.1). Catalysed by argininosuccinate lyase: argH (SAMEA4530647_0458).
(5) L-Arginine => L-Ornithine + Urea. L-Arginine + H2O <=> L-Ornithine + Urea (R00551, EC 3.5.3.1). Catalysed by arginase: rocF (SAMEA4530647_1547).

Further reactions
  Ammonia => L-Glutamine. ATP + L-Glutamate + Ammonia <=> ADP + Orthophosphate + L-Glutamine (R00253, EC 6.3.1.2). Catalysed by glutamine synthetase: glnA (SAMEA4530647_2400).
  L-Glutamate <=> Ammonia. L-Glutamate + NAD+ + H2O <=> 2-Oxoglutarate + Ammonia + NADH + H+ (R00243, EC 1.4.1.2). Catalysed by glutamate dehydrogenase: SAMEA4530647_1117.
  Ammonia <=> Carbamoyl phosphate. ATP + Ammonia + HCO3- <=> ADP + Carbamoyl phosphate + H2O (R00150, EC 2.7.2.2). Catalysed by carbamate kinase: arcC1 (SAMEA4530647_2224).
  L-Glutamine => Ammonia. L-Glutamine + H2O <=> L-Glutamate + Ammonia (R00256, EC 3.5.1.2). Catalysed by glutaminase: glsA (SAMEA4530647_0460).
  2-Oxoglutarate => L-Glutamate. L-Aspartate + 2-Oxoglutarate <=> Oxaloacetate + L-Glutamate (R00355, EC 2.6.1.1). Catalysed by aspartate aminotransferase: SAMEA4530647_1114, SAMEA4530647_1129.
